Pathway: Aminoacyl-tRNA biosynthesis - Carettochelys insculpta (pitted-shelled turtle)
KEGG pathway ciz00970
Organism: Carettochelys insculpta (pitted-shelled turtle) (Eukaryotes > Animals > Reptiles > Testudines)
The steps and any description are KEGG's general ones. This genome's genes are matched to them by orthology.
Only part of this genome's gene assignments is listed here.
Class: Genetic Information Processing > Translation

## Reactions
- L-Tyrosine => L-Tyrosyl-tRNA(Tyr). ATP + L-Tyrosine + tRNA(Tyr) <=> AMP + Diphosphate + L-Tyrosyl-tRNA(Tyr) (R02918, EC 6.1.1.1). Catalysed by tyrosyl-tRNA synthetase: YARS1 (142001184), YARS2 (142007226).
- L-Alanine => L-Alanyl-tRNA. ATP + L-Alanine + tRNA(Ala) <=> AMP + Diphosphate + L-Alanyl-tRNA (R03038, EC 6.1.1.7). Catalysed by alanyl-tRNA synthetase: AARS2 (142011017), AARS1 (142020594).
- L-Arginine => L-Arginyl-tRNA(Arg). ATP + L-Arginine + tRNA(Arg) <=> AMP + Diphosphate + L-Arginyl-tRNA(Arg) (R03646, EC 6.1.1.19). Catalysed by arginyl-tRNA synthetase: RARS2 (142011445), RARS1 (142021248).
- L-Asparagine => L-Asparaginyl-tRNA(Asn). ATP + L-Asparagine + tRNA(Asn) <=> AMP + Diphosphate + L-Asparaginyl-tRNA(Asn) (R03648, EC 6.1.1.22). Catalysed by asparaginyl-tRNA synthetase: NARS2 (142006826), NARS1 (142013841).
- L-Asparaginyl-tRNA(Asn) => L-Aspartyl-tRNA(Asn). L-Asparaginyl-tRNA(Asn) + L-Glutamate + Orthophosphate + ADP <=> L-Aspartyl-tRNA(Asn) + L-Glutamine + ATP + H2O (R04212, EC 6.3.5.6). Catalysed by aspartyl-tRNA(Asn)/glutamyl-tRNA(Gln) amidotransferase subunit A: QRSL1 (142011404); aspartyl-tRNA(Asn)/glutamyl-tRNA(Gln) amidotransferase subunit B: GATB (142012613); aspartyl-tRNA(Asn)/glutamyl-tRNA(Gln) amidotransferase subunit C: GATC (142022790).
- L-Cysteine => L-Cysteinyl-tRNA(Cys). ATP + L-Cysteine + tRNA(Cys) <=> AMP + Diphosphate + L-Cysteinyl-tRNA(Cys) (R03650, EC 6.1.1.16). Catalysed by cysteinyl-tRNA synthetase: CARS2 (142011188), CARS1 (142014745).
- L-Glutamine => Glutaminyl-tRNA. ATP + L-Glutamine + tRNA(Gln) <=> AMP + Diphosphate + Glutaminyl-tRNA (R03652, EC 6.1.1.18). Catalysed by glutaminyl-tRNA synthetase: QARS1 (142019135).
- Glutaminyl-tRNA => L-Glutamyl-tRNA(Gln). Glutaminyl-tRNA + L-Glutamate + Orthophosphate + ADP <=> L-Glutamyl-tRNA(Gln) + L-Glutamine + ATP + H2O (R03905, EC 6.3.5.7). Catalysed by aspartyl-tRNA(Asn)/glutamyl-tRNA(Gln) amidotransferase subunit A: QRSL1; aspartyl-tRNA(Asn)/glutamyl-tRNA(Gln) amidotransferase subunit B: GATB; aspartyl-tRNA(Asn)/glutamyl-tRNA(Gln) amidotransferase subunit C: GATC.
- Glycine => Glycyl-tRNA(Gly). ATP + Glycine + tRNA(Gly) <=> AMP + Diphosphate + Glycyl-tRNA(Gly) (R03654, EC 6.1.1.14). Catalysed by glycyl-tRNA synthetase: GARS1 (142008153).
- L-Histidine => L-Histidyl-tRNA(His). ATP + L-Histidine + tRNA(His) <=> AMP + Diphosphate + L-Histidyl-tRNA(His) (R03655, EC 6.1.1.21). Catalysed by histidyl-tRNA synthetase: 142021051, 142021194.
- L-Isoleucine => L-Isoleucyl-tRNA(Ile). ATP + L-Isoleucine + tRNA(Ile) <=> AMP + Diphosphate + L-Isoleucyl-tRNA(Ile) (R03656, EC 6.1.1.5). Catalysed by isoleucyl-tRNA synthetase: IARS2 (142011086), IARS1 (142018797).
- L-Leucine => L-Leucyl-tRNA. ATP + L-Leucine + tRNA(Leu) <=> AMP + Diphosphate + L-Leucyl-tRNA (R03657, EC 6.1.1.4). Catalysed by leucyl-tRNA synthetase: LARS2 (142009744), LARS1 (142021065).
- L-Lysine => L-Lysyl-tRNA. ATP + L-Lysine + tRNA(Lys) <=> AMP + Diphosphate + L-Lysyl-tRNA (R03658, EC 6.1.1.6). Catalysed by lysyl-tRNA synthetase, class II: KARS1 (142020581).
- L-Methionine => L-Methionyl-tRNA. ATP + L-Methionine + tRNA(Met) <=> AMP + Diphosphate + L-Methionyl-tRNA (R03659, EC 6.1.1.10). Catalysed by methionyl-tRNA synthetase: MARS1 (142003365), MARS2 (142020092).
- L-Methionyl-tRNA + 10-Formyltetrahydrofolate <=> Tetrahydrofolate + N-Formylmethionyl-tRNA (R03940, EC 2.1.2.9). Catalysed by methionyl-tRNA formyltransferase: MTFMT (142019822).
- L-Phenylalanine => L-Phenylalanyl-tRNA(Phe). ATP + L-Phenylalanine + tRNA(Phe) <=> AMP + Diphosphate + L-Phenylalanyl-tRNA(Phe) (R03660, EC 6.1.1.20). Catalysed by phenylalanyl-tRNA synthetase alpha chain: FARSA (142003326), FARS2 (142009521); phenylalanyl-tRNA synthetase beta chain: FARSB (142018430).
- L-Proline => L-Prolyl-tRNA(Pro). ATP + L-Proline + tRNA(Pro) <=> AMP + Diphosphate + L-Prolyl-tRNA(Pro) (R03661, EC 6.1.1.15). Catalysed by prolyl-tRNA synthetase: PARS2 (142018038); bifunctional glutamyl/prolyl-tRNA synthetase: EPRS1 (142011088).
- L-Serine => L-Seryl-tRNA(Ser). ATP + L-Serine + tRNA(Ser) <=> AMP + Diphosphate + L-Seryl-tRNA(Ser) (R03662, EC 6.1.1.11). Catalysed by seryl-tRNA synthetase: SARS1 (142001821), SARS2 (142024336).
- L-Threonine => L-Threonyl-tRNA(Thr). ATP + L-Threonine + tRNA(Thr) <=> AMP + Diphosphate + L-Threonyl-tRNA(Thr) (R03663, EC 6.1.1.3). Catalysed by threonyl-tRNA synthetase: TARS2 (142003521), TARS1 (142013822), TARS3 (142019575).
- L-Tryptophan => L-Tryptophanyl-tRNA(Trp). ATP + L-Tryptophan + tRNA(Trp) <=> AMP + Diphosphate + L-Tryptophanyl-tRNA(Trp) (R03664, EC 6.1.1.2). Catalysed by tryptophanyl-tRNA synthetase: WARS2 (142007060), WARS1 (142014250).
- L-Valine => L-Valyl-tRNA(Val). ATP + L-Valine + tRNA(Val) <=> AMP + Diphosphate + L-Valyl-tRNA(Val) (R03665, EC 6.1.1.9). Catalysed by valyl-tRNA synthetase: VARS2 (142024638), VARS1 (142025110).
- L-Aspartate => L-Aspartyl-tRNA(Asp). tRNA(Asp) + L-Aspartate + ATP <=> L-Aspartyl-tRNA(Asp) + Diphosphate + AMP (R05577, EC 6.1.1.12). Catalysed by aspartyl-tRNA synthetase: DARS2 (142018026); aspartyl-tRNA synthetase: DARS1 (142016988).
- L-Glutamate => L-Glutamyl-tRNA(Glu). tRNA(Glu) + L-Glutamate + ATP <=> L-Glutamyl-tRNA(Glu) + Diphosphate + AMP (R05578, EC 6.1.1.17). Catalysed by glutamyl-tRNA synthetase: EARS2 (142021576); bifunctional glutamyl/prolyl-tRNA synthetase: EPRS1.
- L-Serine => L-Seryl-tRNA(Sec). ATP + L-Serine + tRNA(Sec) <=> AMP + Diphosphate + L-Seryl-tRNA(Sec) (R08218, EC 6.1.1.11). Catalysed by seryl-tRNA synthetase: SARS1, SARS2.
- L-Seryl-tRNA(Sec) => O-Phosphoseryl-tRNA(Sec). L-Seryl-tRNA(Sec) + ATP <=> O-Phosphoseryl-tRNA(Sec) + ADP (R08223, EC 2.7.1.164). Catalysed by O-phosphoseryl-tRNA(Sec) kinase: PSTK (142015811).
- O-Phosphoseryl-tRNA(Sec) => L-Selenocysteinyl-tRNA(Sec). O-Phosphoseryl-tRNA(Sec) + Selenophosphoric acid + H2O <=> L-Selenocysteinyl-tRNA(Sec) + 2 Orthophosphate (R08224, EC 2.9.1.2). Catalysed by O-phospho-L-seryl-tRNASec:L-selenocysteinyl-tRNA synthase: SEPSECS (142012002).
